Biosynthesis of vancomycin group antibiotics - Luteitalea pratensis
KEGG pathway abac01055
Organism: Luteitalea pratensis (Prokaryotes > Bacteria > Acidobacteriota > Luteitalea)
Genes are placed on KEGG's reference pathway by orthology. The organism may not use every step.
Class: Metabolism > Metabolism of terpenoids and polyketides

## Reactions
* dTDP-glucose => dTDP-4-oxo-6-deoxy-D-glucose. dTDP-glucose <=> dTDP-4-oxo-6-deoxy-D-glucose + H2O (R06513, EC 4.2.1.46). Catalysed by dTDP-glucose 4,6-dehydratase: LuPra_03844, rfbB (LuPra_04939).
* (S)-4-Hydroxymandelate => 4-Hydroxyphenylglyoxylate. (S)-4-Hydroxymandelate + Oxygen <=> 4-Hydroxyphenylglyoxylate + Hydrogen peroxide (R06633, EC 1.1.3.46). Catalysed by 4-hydroxymandelate oxidase: lldD_1 (LuPra_01597), lldD_2 (LuPra_02070).
